# Protein translocation > endoplasmic reticulum > co-translational insertion system > Sec61 subcomplex > subunit beta

Organism: Secale cereale
Source: MapMan bin assignment (PLAZA 5.0)

Genes assigned to this bin (7):
GWHGASIY015002, GWHGASIY024080, GWHGASIY025577, GWHGASIY019467, GWHGASIY024079, GWHGASIY024078, GWHGASIY032818

Identifier: 23.3.1.3.2
Parent bin: Protein translocation > endoplasmic reticulum > co-translational insertion system > Sec61 subcomplex
